Organism: Ovis aries

Receptors in cell-cell communication lists:
1. CNTN1: listed by ConnectomeDB2025; inferred from the human pair; PMID 16899820
2. PTPRZ1: listed by ConnectomeDB2025; inferred from the human pair; PMID 37356715

Ligand: TNR